L-valine biosynthesis in Elstera cyanobacteriorum

Class: Amino-acid biosynthesis. Proteins placed by automatic annotation (unreviewed entries).

Sub-pathway: L-valine from pyruvate
Step 1 of 4: acetolactate synthase (EC 2.2.1.6). Genes: CHR90_17765 (A0A255XIV6), CHR90_17770 (A0A255XJB6)
  2 pyruvate + H(+) = (2S)-2-acetolactate + CO2 [RHEA:25249]
Step 2 of 4: ketol-acid reductoisomerase (NADP(+)) (EC 1.1.1.86); ketol-acid reductoisomerase [NAD(P)(+)] (EC 1.1.1.383). Genes: ilvC (CHR90_17760, A0A255XKL4)
  (2R)-2,3-dihydroxy-3-methylbutanoate + NADP(+) = (2S)-2-acetolactate + NADPH + H(+) [RHEA:22068]
  (2R,3R)-2,3-dihydroxy-3-methylpentanoate + NADP(+) = (S)-2-ethyl-2-hydroxy-3-oxobutanoate + NADPH + H(+) [RHEA:13493]
Step 3 of 4: dihydroxy-acid dehydratase (EC 4.2.1.9). Genes: ilvD (CHR90_08240, A0A255XR17)
  (2R,3R)-2,3-dihydroxy-3-methylpentanoate = (S)-3-methyl-2-oxopentanoate + H2O [RHEA:27694]
  (2R)-2,3-dihydroxy-3-methylbutanoate = 3-methyl-2-oxobutanoate + H2O [RHEA:24809]
